# Protein homeostasis > ubiquitin-proteasome system > ubiquitin-fold protein conjugation

Organism: Musa acuminata
Source: MapMan bin assignment (PLAZA 5.0)

Protein homeostasis > ubiquitin-proteasome system > ubiquitin-fold protein conjugation > ubiquitin conjugation (ubiquitylation) (494):
Ma04_g01440, Ma07_g00840, Ma04_g04340, Ma09_g07650, Ma10_g25330, Ma11_g16970, Ma03_g09010, Ma03_g05740, Ma05_g17000, Ma01_g06750, Ma02_g19870, Ma02_g02090, Ma04_g24030, Ma09_g24610, Ma06_g31510, Ma07_g04790, Ma07_g28040, Ma06_g26040, Ma11_g22180, Ma03_g18590, Ma04_g24570, Ma03_g01170, Ma07_g21490, Ma02_g20380, Ma04_g03080,
Ma10_g26380, Ma03_g18020, Ma11_g10310, Ma07_g10480, Ma07_g14460, Ma07_g00680, Ma05_g11290, Ma05_g07540, Ma06_g32700, Ma09_g21080, Ma04_g12270, Ma05_g00700, Ma10_g13850, Ma07_g25270, Ma08_g00590, Ma05_g23560, Ma06_g13820, Ma02_g11140, Ma08_g16770, Ma02_g23760, Ma11_g18360, Ma10_g23090, Ma10_g17940, Ma10_g19210, Ma03_g06270,
Ma02_g20960, Ma01_g05660, Ma01_g01100, Ma01_g09570, Ma05_g08030, Ma06_g28420, Ma03_g06620, Ma11_g05170, Ma03_g04750, Ma05_g06790, Ma07_g11800, Ma03_g11010, Ma02_g15830, Ma04_g14260, Ma07_g19660, Ma03_g01810, Ma04_g04100, Ma09_g13320, Ma03_g04740, Ma02_g18630, Ma10_g03770, Ma05_g04810, Ma04_g17500, Ma04_g26380, Ma11_g04830,
Ma07_g06410, Ma05_g02060, Ma06_g19500, Ma05_g23180, Ma08_g33190, Ma08_g14240, Ma10_g15870, Ma06_g38440, Ma10_g28620, Ma04_g36770, Ma05_g29610, Ma08_g10380, Ma09_g23040, Ma09_g12190, Ma05_g25160, Ma03_g06110, Ma10_g24780, Ma11_g07470, Ma09_g28790, Ma07_g19770, Ma02_g05600, Ma08_g01250, Ma04_g14680, Ma07_g19390, Ma09_g14440,
Ma06_g02500, Ma06_g29950, Ma06_g31860, Ma03_g14160, Ma10_g17160, Ma07_g13860, Ma11_g09050, Ma01_g03230, Ma04_g00170, Ma04_g37020, Ma09_g26980, Ma09_g22740, Ma09_g26810, Ma09_g10400, Ma06_g08180, Ma10_g27680, Ma06_g38020, Ma10_g05330, Ma06_g30220, Ma05_g20140, Ma05_g23570, Ma02_g05870, Ma01_g07280, Ma04_g08170, Ma09_g29440,
Ma09_g13720, Ma05_g21750, Ma03_g18780, Ma07_g06630, Ma04_g37980, Ma06_g04290, Ma02_g13280, Ma11_g22150, Ma03_g10160, Ma02_g19140, Ma08_g30910, Ma04_g18720, Ma11_g00440, Ma00_g02150, Ma04_g11660, Ma03_g24990, Ma10_g10990, Ma04_g20430, Ma02_g13670, Ma10_g29410, Ma08_g01400, Ma06_g27460, Ma09_g26280, Ma04_g04220, Ma09_g14010,
Ma03_g16810, Ma08_g04800, Ma05_g07430, Ma03_g27860, Ma02_g24650, Ma05_g20380, Ma11_g05580, Ma06_g28630, Ma03_g01740, Ma08_g18620, Ma09_g25940, Ma04_g12850, Ma11_g15950, Ma08_g21570, Ma08_g02590, Ma04_g27600, Ma05_g16120, Ma01_g01490, Ma01_g06800, Ma08_g17050, Ma05_g23820, Ma07_g00320, Ma08_g11650, Ma08_g29420, Ma08_g30880,
Ma06_g08330, Ma11_g21610, Ma05_g19000, Ma01_g04940, Ma06_g05420, Ma11_g01070, Ma08_g13730, Ma05_g28310, Ma10_g07660, Ma04_g22410, Ma10_g18760, Ma07_g03310, Ma03_g12990, Ma10_g03160, Ma05_g06740, Ma06_g02850, Ma08_g16850, Ma03_g21220, Ma05_g04450, Ma01_g15330, Ma07_g19970, Ma08_g18060, Ma04_g00150, Ma05_g22540, Ma07_g15540,
Ma10_g22230, Ma08_g02600, Ma05_g08070, Ma02_g04170, Ma02_g01340, Ma11_g19530, Ma09_g29610, Ma06_g07930, Ma04_g03630, Ma03_g18740, Ma04_g11110, Ma10_g31230, Ma09_g26900, Ma07_g12020, Ma10_g07910, Ma04_g05180, Ma01_g00830, Ma10_g29630, Ma10_g23440, Ma10_g22570, Ma07_g21670, Ma04_g37590, Ma10_g02280, Ma02_g17320, Ma01_g18900,
Ma07_g15550, Ma02_g14180, Ma04_g29670, Ma08_g21030, Ma01_g14800, Ma05_g13950, Ma03_g01930, Ma02_g16330, Ma08_g24220, Ma07_g19450, Ma06_g36130, Ma05_g08180, Ma09_g30210, Ma08_g07160, Ma02_g19250, Ma09_g09340, Ma07_g14970, Ma11_g08790, Ma09_g08480, Ma08_g21040, Ma08_g19770, Ma01_g22540, Ma03_g05730, Ma10_g11910, Ma02_g24150,
Ma09_g10910, Ma05_g17560, Ma05_g22420, Ma04_g27270, Ma07_g03530, Ma01_g21220, Ma08_g30160, Ma05_g27770, Ma01_g21510, Ma08_g24280, Ma04_g34680, Ma11_g22310, Ma06_g22990, Ma10_g04960, Ma01_g18440, Ma03_g16640, Ma05_g14080, Ma03_g15920, Ma02_g15000, Ma07_g02400, Ma02_g07420, Ma01_g08600, Ma09_g06400, Ma06_g06440, Ma10_g08310,
Ma09_g04990, Ma11_g21960, Ma07_g12630, Ma11_g01690, Ma05_g04940, Ma10_g26170, Ma05_g01770, Ma07_g20950, Ma06_g00900, Ma03_g05930, Ma04_g33530, Ma07_g16650, Ma05_g16250, Ma11_g20080, Ma06_g32170, Ma11_g03100, Ma01_g17850, Ma09_g00220, Ma11_g08310, Ma10_g10470, Ma01_g10640, Ma05_g06920, Ma01_g17670, Ma02_g05740, Ma02_g10520,
Ma08_g31680, Ma01_g00860, Ma03_g13370, Ma05_g00490, Ma05_g11490, Ma08_g06470, Ma03_g20520, Ma05_g15740, Ma07_g18390, Ma04_g07400, Ma08_g10310, Ma07_g26810, Ma10_g07270, Ma04_g11580, Ma11_g05750, Ma08_g04650, Ma01_g18190, Ma09_g15010, Ma05_g00900, Ma11_g03170, Ma11_g09700, Ma07_g09170, Ma02_g11890, Ma02_g00060, Ma10_g03370,
Ma10_g21530, Ma06_g23260, Ma06_g04150, Ma06_g14070, Ma08_g10110, Ma02_g06100, Ma11_g07580, Ma02_g18710, Ma08_g21000, Ma10_g22720, Ma03_g08230, Ma11_g07110, Ma10_g02350, Ma07_g09270, Ma09_g21960, Ma01_g03700, Ma06_g07380, Ma03_g05060, Ma07_g20480, Ma06_g33380, Ma06_g20260, Ma05_g14610, Ma10_g22700, Ma05_g23160, Ma05_g07420,
Ma10_g27160, Ma01_g18560, Ma04_g13930, Ma09_g15880, Ma01_g22900, Ma03_g26970, Ma05_g03520, Ma01_g07250, Ma08_g21480, Ma08_g08730, Ma03_g00200, Ma08_g09690, Ma05_g22000, Ma11_g00480, Ma04_g20950, Ma07_g15920, Ma06_g36170, Ma09_g09440, Ma09_g06070, Ma05_g14490, Ma09_g17500, Ma03_g10330, Ma03_g08600, Ma08_g11070, Ma05_g06840,
Ma04_g06120, Ma11_g20060, Ma04_g05660, Ma03_g30580, Ma06_g11770, Ma03_g14550, Ma11_g20690, Ma05_g01520, Ma04_g09290, Ma09_g07350, Ma04_g06280, Ma11_g01990, Ma06_g35150, Ma09_g30770, Ma05_g10790, Ma04_g19700, Ma07_g09690, Ma05_g23790, Ma03_g32590, Ma03_g21210, Ma06_g24290, Ma10_g17060, Ma05_g31030, Ma08_g30920, Ma03_g05030,
Ma07_g24540, Ma05_g30470, Ma06_g12780, Ma08_g17200, Ma03_g13440, Ma04_g23470, Ma02_g15100, Ma09_g01660, Ma04_g37600, Ma04_g20170, Ma01_g16630, Ma05_g20390, Ma02_g11470, Ma06_g00180, Ma07_g21440, Ma04_g10190, Ma05_g12520, Ma06_g28570, Ma10_g23070, Ma04_g05050, Ma06_g12290, Ma07_g23620, Ma03_g29450, Ma00_g03010, Ma08_g17110,
Ma01_g01730, Ma11_g19500, Ma03_g08950, Ma06_g04350, Ma02_g03460, Ma06_g23340, Ma10_g15550, Ma05_g00920, Ma06_g30310, Ma06_g01580, Ma11_g10110, Ma09_g05700, Ma08_g03970, Ma05_g13140, Ma02_g21970, Ma09_g06270, Ma08_g10120, Ma09_g20380, Ma11_g08800, Ma11_g07460, Ma04_g19590, Ma00_g04660, Ma07_g19780, Ma06_g10170, Ma09_g08400,
Ma10_g30240, Ma08_g17370, Ma03_g27610, Ma04_g39170, Ma10_g25950, Ma06_g03610, Ma11_g16090, Ma10_g08710, Ma11_g09840, Ma11_g07190, Ma05_g08140, Ma10_g13760, Ma05_g29430, Ma05_g13900, Ma07_g01950, Ma07_g07100, Ma09_g30310, Ma04_g13530, Ma04_g29570, Ma09_g27890, Ma01_g03220, Ma06_g02440, Ma06_g11130, Ma10_g07690, Ma08_g01210,
Ma01_g13140, Ma05_g26420, Ma01_g01690, Ma04_g33280, Ma09_g30000, Ma09_g22160, Ma10_g31280, Ma08_g04350, Ma04_g02080, Ma09_g12440, Ma04_g13010, Ma09_g30040, Ma06_g23120, Ma05_g25330, Ma06_g31910, Ma04_g38580, Ma05_g13810, Ma04_g34850, Ma09_g13910

Protein homeostasis > ubiquitin-proteasome system > ubiquitin-fold protein conjugation > SUMO conjugation (sumoylation) (19):
Ma08_g00210, Ma09_g04320, Ma06_g17090, Ma05_g16140, Ma04_g23410, Ma06_g21910, Ma08_g08420, Ma08_g00830, Ma04_g11190, Ma03_g05450, Ma06_g23960, Ma05_g27500, Ma06_g28740, Ma05_g07680, Ma06_g34730, Ma10_g13380, Ma06_g01300, Ma10_g14810, Ma09_g13610

Protein homeostasis > ubiquitin-proteasome system > ubiquitin-fold protein conjugation > RUB/NEDD8 conjugation (neddylation) (12):
Ma10_g20390, Ma03_g31370, Ma04_g17700, Ma05_g02280, Ma03_g15680, Ma06_g10700, Ma02_g25050, Ma06_g10420, Ma08_g22580, Ma06_g26770, Ma03_g01070, Ma07_g27830

Protein homeostasis > ubiquitin-proteasome system > ubiquitin-fold protein conjugation > HUB conjugation (3):
Ma04_g28440, Ma04_g35220, Ma05_g14530

Protein homeostasis > ubiquitin-proteasome system > ubiquitin-fold protein conjugation > MUB conjugation (35):
Ma01_g09760, Ma02_g23010, Ma03_g11680, Ma03_g17190, Ma03_g19530, Ma03_g27820, Ma04_g02540, Ma04_g08480, Ma04_g10350, Ma04_g15620, Ma04_g26080, Ma05_g04120, Ma05_g07260, Ma05_g19510, Ma05_g24830, Ma05_g26670, Ma06_g00320, Ma06_g07350, Ma06_g13680, Ma06_g25170, Ma06_g33680, Ma06_g38150, Ma07_g19070, Ma07_g26090, Ma08_g28550,
Ma09_g05180, Ma09_g12320, Ma09_g12350, Ma09_g28520, Ma09_g29480, Ma09_g29820, Ma10_g06820, Ma10_g17000, Ma11_g09520, Ma11_g09530

Protein homeostasis > ubiquitin-proteasome system > ubiquitin-fold protein conjugation > UFM conjugation (7):
Ma05_g06990, Ma06_g08870, Ma06_g19380, Ma08_g18980, Ma10_g10650, Ma11_g00420, Ma11_g21230

Protein homeostasis > ubiquitin-proteasome system > ubiquitin-fold protein conjugation > URM conjugation (2):
Ma07_g02890, Ma04_g17830

Protein homeostasis > ubiquitin-proteasome system > ubiquitin-fold protein conjugation > Cullin-based ubiquitylation complexes (174):
Ma04_g35060, Ma06_g26510, Ma08_g07000, Ma01_g19440, Ma02_g14480, Ma10_g15580, Ma08_g14200, Ma01_g20990, Ma10_g14760, Ma09_g11000, Ma10_g02620, Ma02_g02370, Ma02_g15280, Ma00_g02970, Ma01_g00230, Ma02_g19090, Ma03_g29560, Ma09_g24540, Ma09_g05220, Ma04_g14760, Ma02_g16510, Ma00_g03370, Ma08_g00230, Ma10_g08490, Ma03_g04050,
Ma06_g33640, Ma04_g27420, Ma11_g05810, Ma04_g03430, Ma08_g32860, Ma01_g04890, Ma07_g28840, Ma11_g10150, Ma04_g28760, Ma04_g04880, Ma10_g04580, Ma01_g08230, Ma01_g07070, Ma03_g04580, Ma01_g23500, Ma10_g29380, Ma11_g13780, Ma04_g24820, Ma06_g04580, Ma07_g11580, Ma11_g13420, Ma09_g02800, Ma06_g13590, Ma01_g08710, Ma02_g20430,
Ma03_g21190, Ma04_g27620, Ma06_g19950, Ma10_g21910, Ma05_g10990, Ma06_g13890, Ma11_g06890, Ma07_g10440, Ma11_g02890, Ma06_g15660, Ma06_g25040, Ma08_g18040, Ma05_g31920, Ma08_g14230, Ma07_g04310, Ma03_g31510, Ma07_g03810, Ma06_g33740, Ma08_g30650, Ma04_g24240, Ma08_g04860, Ma05_g01610, Ma08_g14080, Ma05_g08670, Ma04_g12920,
Ma02_g00730, Ma09_g12430, Ma03_g07040, Ma08_g34260, Ma10_g11170, Ma10_g29270, Ma07_g01170, Ma08_g18340, Ma11_g05870, Ma06_g19710, Ma03_g06490, Ma07_g26110, Ma08_g18080, Ma05_g22940, Ma08_g22530, Ma07_g27770, Ma09_g14290, Ma04_g38080, Ma00_g01260, Ma07_g01280, Ma08_g14180, Ma06_g31010, Ma10_g12920, Ma06_g10060, Ma03_g24900,
Ma01_g07220, Ma01_g06890, Ma08_g04850, Ma07_g23780, Ma06_g29740, Ma06_g10700, Ma06_g17680, Ma10_g03840, Ma08_g06160, Ma06_g32130, Ma03_g19200, Ma11_g17410, Ma07_g24580, Ma03_g32100, Ma09_g20070, Ma04_g29460, Ma07_g23090, Ma03_g27940, Ma04_g10900, Ma10_g20390, Ma08_g19870, Ma11_g16610, Ma06_g19330, Ma10_g12850, Ma03_g19220,
Ma10_g13450, Ma11_g15230, Ma05_g18690, Ma09_g02000, Ma07_g27820, Ma03_g20940, Ma08_g11290, Ma09_g16460, Ma06_g21710, Ma02_g09280, Ma01_g08320, Ma03_g03260, Ma09_g24260, Ma04_g05150, Ma07_g21680, Ma10_g11610, Ma02_g02740, Ma08_g28530, Ma03_g01070, Ma03_g21580, Ma04_g32270, Ma04_g17700, Ma05_g19690, Ma04_g32280, Ma10_g06840,
Ma07_g10490, Ma03_g27970, Ma07_g20240, Ma08_g05600, Ma03_g32970, Ma06_g08880, Ma10_g28790, Ma07_g07880, Ma04_g29380, Ma01_g01340, Ma06_g17530, Ma09_g28120, Ma02_g10700, Ma01_g18790, Ma05_g10910, Ma07_g19280, Ma05_g02460, Ma02_g07200, Ma03_g14940, Ma04_g01960, Ma04_g07250, Ma06_g17560, Ma09_g23070, Ma07_g07420

Identifier: 19.2.2
Parent bin: Protein homeostasis > ubiquitin-proteasome system
Child terms with annotated genes: Protein homeostasis > ubiquitin-proteasome system > ubiquitin-fold protein conjugation > ubiquitin conjugation (ubiquitylation) (494); Protein homeostasis > ubiquitin-proteasome system > ubiquitin-fold protein conjugation > SUMO conjugation (sumoylation) (19); Protein homeostasis > ubiquitin-proteasome system > ubiquitin-fold protein conjugation > RUB/NEDD8 conjugation (neddylation) (12); Protein homeostasis > ubiquitin-proteasome system > ubiquitin-fold protein conjugation > HUB conjugation (3); Protein homeostasis > ubiquitin-proteasome system > ubiquitin-fold protein conjugation > MUB conjugation (35); Protein homeostasis > ubiquitin-proteasome system > ubiquitin-fold protein conjugation > UFM conjugation (7); Protein homeostasis > ubiquitin-proteasome system > ubiquitin-fold protein conjugation > URM conjugation (2); Protein homeostasis > ubiquitin-proteasome system > ubiquitin-fold protein conjugation > Cullin-based ubiquitylation complexes (174)
